Cell adhesion molecules - Dasypus novemcinctus (nine-banded armadillo)
KEGG pathway dnm04514
Organism: Dasypus novemcinctus (nine-banded armadillo) (Eukaryotes > Animals > Mammals > other Eutheria)
The steps and any description are KEGG's general ones. This genome's genes are matched to them by orthology.
Class: Environmental Information Processing > Signaling molecules and interaction

Cell adhesion molecules (CAMs) are (glyco)proteins expressed on the cell surface and play a critical role in a wide array of biologic processes that include hemostasis, the immune response, inflammation, embryogenesis, and development of neuronal tissue. There are four main groups: the integrin family, the immunoglobulin superfamily, selectins, and cadherins. Membrane proteins that mediate immune cell–cell interactions fall into different categories, namely those involved in antigen recognition, costimulation and cellular adhesion. Furthermore cell-cell adhesions are important for brain morphology and highly coordinated brain functions such as memory and learning. During early development of the nervous system, neurons elongate their axons towards their targets and establish and maintain synapses through formation of cell-cell adhesions. Cell-cell adhesions also underpin axon-axon contacts and link neurons with supporting schwann cells and oligodendrocytes.

Interactions and regulation (reference wiring, genes placed by orthology):
* CLDN34 group (CLDN34, CLDN17, CLDN7, CLDN14, CLDN5, CLDN25, CLDN15, CLDN19, CLDN3, CLDN12, CLDN23, CLDN18, CLDN2, CLDN22, CLDN4, CLDN10, CLDN6, CLDN9, CLDN1, CLDN16, CLDN20, CLDN11, 101436064 [CLDN]) binds CLDN34 group.
* OCLN binds OCLN.
* F11R binds F11R and the complex of ITGB2 + ITGAL.
* The complex of ITGB2 + ITGAL activates ICAM1.
* 101429136 [ICAM3] binds the complex of ITGB2 + ITGAL.
* NECTIN3 binds NECTIN1.
* CD80 activates CD28, CTLA4 and CD274.
* CD86 activates CD28 and CTLA4.
* ICOSLG activates ICOS, CD28 and CTLA4.
* VSIR activates IGSF11.
* CD274 activates CD80.
* 101411165 [MHC1] group (101411165 [MHC1], 101411454 [MHC1], 101411831 [MHC1], 101412139 [MHC1], 101412468 [MHC1], 101412608 [MHC1], 101412902 [MHC1], 101413764 [MHC1], 101414493 [MHC1], 101415212 [MHC1], 101415391 [MHC1], 101415823 [MHC1], 101415824 [MHC1], 101418741 [MHC1], 101419419 [MHC1], 101420800 [MHC1], 101421532 [MHC1], 101422259 [MHC1], 101422560 [MHC1], 101422917 [MHC1], 101424334 [MHC1], 101424781 [MHC1], 101426756 [MHC1], 101427038 [MHC1], 101427325 [MHC1], 101428513 [MHC1], 101428809 [MHC1], 101430113 [MHC1], 101430252 [MHC1], 101432034 [MHC1], 101432742 [MHC1], 101435448 [MHC1], 101435675 [MHC1], 101437850 [MHC1], 101438484 [MHC1], 101439095 [MHC1], 101439136 [MHC1], 101439564 [MHC1], 101441690 [MHC1], 101442251 [MHC1], 101442557 [MHC1], 101442654 [MHC1], 101442691 [MHC1], 101442840 [MHC1], 101444673 [MHC1], 101444704 [MHC1], 101445227 [MHC1], 101446223 [MHC1], 101447227 [MHC1], 105744147 [MHC1], 111758663 [MHC1]) activates CD8A/CD8B.
* ICAM1/ICAM2/101429136 [ICAM3] activates the complex of ITGB2 + ITGAL.
* F11R binds JAM2 and JAM3.
* JAM3 binds JAM2 and JAM3.
* JAM2 binds JAM2 and JAM3.
* ESAM binds ESAM.
* CDH5 binds CDH5.
* ICAM2 binds the complex of ITGB2 + ITGAL and the complex of ITGB2 + ITGAM.
* The complex of ITGB2 + ITGAM activates ICAM1.
* JAM3 binds the complex of ITGB2 + ITGAM.
* CDH2 activates CDH2.
* L1CAM binds NCAM1/NCAM2 and L1CAM.
* NCAM1/NCAM2 binds NCAM1/NCAM2.
* CADM1 binds CADM1.
* NEGR1 binds NEGR1.
* NFASC binds the complex of CNTNAP1 + CNTN1.
* CNTN2 binds the complex of CNTNAP2 + CNTN2.
* NECTIN1 activates NECTIN1.
* CDH1 activates CDH1.
* 101415145 [MHC2] group (101415145 [MHC2], 101415573 [MHC2], 101417015 [MHC2], 101417743 [MHC2], 101421271 [MHC2], 101421706 [MHC2], 101433781 [MHC2], 101435501 [MHC2], 101435917 [MHC2], 101436345 [MHC2], 101437028 [MHC2], 101437751 [MHC2], 101438478 [MHC2], 101440773 [MHC2], 101443412 [MHC2]) activates CD4.
* CD274 activates PDCD1.
* CD40 binds CD40LG.
* PVR activates CD226 and TIGIT.
* NECTIN2 activates CD226 and TIGIT.
* NECTIN3 activates TIGIT.
* PECAM1 binds PECAM1.
* CD99L2/CD99 binds CD99L2/CD99.
* The complex of ITGA9 + ITGB1 activates VCAM1.
* VCAM1 binds the complex of ITGB7 + ITGA4.
* JAM2 binds the complex of ITGB1 + ITGA4.
* The complex of ITGB1 + ITGA4 activates VCAM1.
* LRRC4C activates NTNG1.
* LRRC4 activates NTNG2.
* LRRC4B activates PTPRF.
* MPZ binds MPZ.
* MAG binds MAG.
* CDH1 binds CDH1.
* CDH2 binds CDH2.
* PDCD1LG2 activates PDCD1.
* ALCAM binds CD6.
* CD40LG activates CD40.
* CD28 activates CD80.
* JAM3 binds the complex of ITGB2 + ITGAM.
* SELP binds SELPLG.
* SELPLG activates SELP and SELE.
* SELE binds GLG1.
* CD34 binds SELL.
* SELL binds MADCAM1.
* MADCAM1 binds the complex of ITGB7 + ITGA4.
* NRXN2 activates NLGN2 group (NLGN2, NLGN1, NLGN3, 101414134 [NLGN]).
* PTPRS binds SLITRK1 group (SLITRK1, SLITRK2, SLITRK4, SLITRK5, SLITRK6).
* PTPRD binds SLITRK3.
* NECTIN2 binds NECTIN3.
* The complex of ITGB2 + ITGAL activates CD226 and ICAM1/ICAM2/101429136 [ICAM3].
* ICAM1/ICAM2/101429136 [ICAM3] activates the complex of ITGB2 + ITGAL.
* ICAM1/ICAM2/101429136 [ICAM3] binds the complex of ITGB2 + ITGAL.
* ICAM2 binds the complex of ITGB2 + ITGAL.
* PECAM1 activates PECAM1.
* CNTN1 activates NRCAM.
* NCAM1/NCAM2 activates NCAM1/NCAM2.
* CADM3 binds CADM3.
* PTPRM binds PTPRM.
* NFASC binds the complex of CNTNAP1 + CNTN1.
* CDH3 binds CDH3.
* PTPRC binds CD22.
* SPN binds SIGLEC1.
* ICAM1/ICAM2/101429136 [ICAM3] binds the complex of ITGB2 + ITGAL.
* JAML binds CXADR.
* L1CAM activates L1CAM.
* CNTN2 binds CNTN2 and L1CAM.
* CNTN2 binds the complex of CNTNAP2 + CNTN2.
* CDH4 activates CDH4.

Genes:
* CLDN34 (101410640): claudin-34 [K06087]
* 101411165: MHC class I antigen [K06751]
* CD4 (101411381): T-cell surface glycoprotein CD4 isoform X1 [K06454]
* 101411454: MHC class I antigen [K06751]
* CD276 (101411763): CD276 antigen [K06746]
* 101411831: MHC class I antigen [K06751]
* CLDN17 (101411848): claudin-17 [K06087]
* 101412139: MHC class I antigen [K06751]
* 101412468: MHC class I antigen [K06751]
* 101412608: MHC class I antigen [K06751]
* CXADR (101412792): coxsackievirus and adenovirus receptor [K06788]
* CD86 (101412832): T-lymphocyte activation antigen CD86 isoform X1 [K05413]
* 101412902: MHC class I antigen [K06751]
* CLDN7 (101413056): claudin-7 [K06087]
* CLDN14 (101413480): claudin-14 [K06087]
* NFASC (101413510): neurofascin isoform X1 [K06757]
* 101413764: MHC class I antigen [K06751]
* 101414134: neuroligin-4, X-linked isoform X2 [K07378]
* CLDN5 (101414272): claudin-5 [K06087]
* CNTNAP2 (101414313): contactin-associated protein-like 2 [K07380]
* 101414493: MHC class I antigen [K06751]
* CDH3 (101414502): cadherin-3 [K06796]
* CD274 (101414633): programmed cell death 1 ligand 1 [K06745]
* 101415145: MHC class II antigen [K06752]
* 101415212: MHC class I antigen [K06751]
* 101415391: MHC class I antigen [K06751]
* CD28 (101415501): T-cell-specific surface glycoprotein CD28 [K06470]
* 101415573: MHC class II antigen [K06752]
* JAML (101415674): junctional adhesion molecule-like [K28137]
* 101415823: MHC class I antigen [K06751]
* 101415824: MHC class I antigen [K06751]
* CTLA4 (101415938): cytotoxic T-lymphocyte protein 4 isoform X1 [K06538]
* CD6 (101416292): T-cell differentiation antigen CD6 isoform X2 [K06456]
* CLDN25 (101416315): putative claudin-25 [K06087]
* ITGA6 (101416334): integrin alpha-6 isoform X1 [K06485]
* ITGB7 (101416622): LOW QUALITY PROTEIN: integrin beta-7 [K06590]
* ICOS (101416651): inducible T-cell costimulator [K06713]
* CLDN15 (101416898): claudin-15 [K06087]
* 101417015: MHC class II antigen [K06752]
* SLITRK4 (101417251): SLIT and NTRK-like protein 4 [K25835]
* VSIR (101417384): V-type immunoglobulin domain-containing suppressor of T-cell activation [K23268]
* 101417743: MHC class II antigen [K06752]
* CLDN19 (101418006): claudin-19 [K06087]
* CDH1 (101418309): cadherin-1 [K05689]
* CNTN2 (101418321): contactin-2 [K06760]
* 101418741: MHC class I antigen [K06751]
* SELPLG (101419295): LOW QUALITY PROTEIN: P-selectin glycoprotein ligand 1 [K06544]
* CD226 (101419349): CD226 antigen [K06567]
* VCAN (101419402): versican core protein [K06793]
* 101419419: MHC class I antigen [K06751]
* SDC4 (101420599): syndecan-4 [K16338]
* ICOSLG (101420642): ICOS ligand [K06710]
* 101420800: MHC class I antigen [K06751]
* ALCAM (101420812): CD166 antigen isoform X1 [K06547]
* CD2 (101421117): T-cell surface antigen CD2 isoform X1 [K06449]
* NLGN2 (101421170): LOW QUALITY PROTEIN: neuroligin-2 [K07378]
* 101421271: MHC class II antigen [K06752]
* LRRC4 (101421347): leucine-rich repeat-containing protein 4 isoform X1 [K16351]
* CLDN3 (101421454): claudin-3 [K06087]
* CD8B (101421485): T-cell surface glycoprotein CD8 beta chain [K06459]
* 101421532: MHC class I antigen [K06751]
* 101421706: MHC class II antigen [K06752]
* 101422259: MHC class I antigen [K06751]
* ESAM (101422502): endothelial cell-selective adhesion molecule [K06787]
* 101422560: MHC class I antigen [K06751]
* JAM3 (101422596): junctional adhesion molecule C isoform X2 [K06785]
* NECTIN2 (101422649): LOW QUALITY PROTEIN: nectin-2 [K06531]
* 101422917: MHC class I antigen [K06751]
* CDH4 (101422943): cadherin 4, type 1, R-cadherin [K06797]
* CD80 (101423192): T-lymphocyte activation antigen CD80 [K05412]
* CD8A (101423203): T-cell surface glycoprotein CD8 alpha chain [K06458]
* CLDN12 (101423278): claudin-12 [K06087]
* ITGA8 (101423380): integrin alpha-8 [K06584]
* 101424334: MHC class I antigen [K06751]
* JAM2 (101424392): junctional adhesion molecule B [K06735]
* SPN (101424478): leukosialin [K06477]
* 101424781: MHC class I antigen [K06751]
* CLDN23 (101425087): claudin-23 [K06087]
* L1CAM (101425639): LOW QUALITY PROTEIN: neural cell adhesion molecule L1 [K06550]
* ITGA4 (101425815): integrin alpha-4 [K06483]
* 101426756: MHC class I antigen [K06751]
* CD40LG (101426835): CD40 ligand [K03161]
* 101427038: MHC class I antigen [K06751]
* CDH2 (101427254): cadherin-2 [K06736]
* 101427325: MHC class I antigen [K06751]
* ICAM1 (101427372): intercellular adhesion molecule 1 [K06490]
* SIGLEC1 (101428111): sialoadhesin [K06548]
* SIGLEC1 (101428480): LOW QUALITY PROTEIN: sialoadhesin [K06548]
* F11R (101428495): junctional adhesion molecule A [K06089]
* CADM1 (101428499): cell adhesion molecule 1 isoform X1 [K06781]
* 101428513: MHC class I antigen [K06751]
* SLITRK3 (101428611): SLIT and NTRK-like protein 3 [K25834]
* ITGB1 (101428656): integrin beta-1 [K05719]
* ITGB8 (101428761): integrin beta-8 isoform X1 [K06591]
* 101428809: MHC class I antigen [K06751]
* 101429136: intercellular adhesion molecule 3 [K06486]
* ITGAL (101429504): integrin alpha-L [K05718]
* TIGIT (101429768): T-cell immunoreceptor with Ig and ITIM domains [K16350]
* NCAM1 (101430112): neural cell adhesion molecule 1 isoform X1 [K06491]
* 101430113: MHC class I antigen [K06751]
* SLITRK1 (101430194): SLIT and NTRK-like protein 1 [K25832]
* 101430252: MHC class I antigen [K06751]
* ITGA9 (101430321): integrin alpha-9 [K06585]
* CADM3 (101430350): cell adhesion molecule 3 isoform X1 [K06780]
* NRXN2 (101430950): LOW QUALITY PROTEIN: neurexin-2-beta [K07377]
* 101432034: MHC class I antigen [K06751]
* IGSF11 (101432127): immunoglobulin superfamily member 11 [K06791]
* ITGAM (101432429): integrin alpha-M [K06461]
* GLG1 (101432445): Golgi apparatus protein 1 [K06816]
* 101432742: MHC class I antigen [K06751]
* PTPRS (101432763): receptor-type tyrosine-protein phosphatase S [K06778; EC 3.1.3.48]
* CD99L2 (101432905): CD99 antigen-like protein 2 [K06520]
* VCAM1 (101433545): vascular cell adhesion protein 1 isoform X1 [K06527]
* CLDN18 (101433682): claudin-18 isoform X1 [K06087]
* 101433781: MHC class II antigen [K06752]
* CLDN2 (101433876): claudin-2 [K06087]
* PDCD1LG2 (101433987): programmed cell death 1 ligand 2 isoform X3 [K06708]
* CD34 (101434106): hematopoietic progenitor cell antigen CD34 [K06474]
* NLGN1 (101434814): neuroligin-1 isoform X2 [K07378]
* ICAM2 (101434965): intercellular adhesion molecule 2 [K06523]
* CLDN22 (101435214): claudin-22 [K06087]
* 101435448: MHC class I antigen [K06751]
* 101435501: MHC class II antigen [K06752]
* 101435675: MHC class I antigen [K06751]
* 101435917: MHC class II antigen [K06752]
* PDCD1 (101435928): programmed cell death protein 1 [K06744]
* ITGB2 (101436037): LOW QUALITY PROTEIN: integrin beta-2 [K06464]
* 101436064: putative claudin-24 [K06087]
* CD99 (101436077): CD99 antigen [K06520]
* PTPRD (101436161): receptor-type tyrosine-protein phosphatase delta isoform X2 [K06777; EC 3.1.3.48]
* 101436345: MHC class II antigen [K06752]
* NTNG2 (101436515): netrin-G2 [K16359]
* 101437028: MHC class II antigen [K06752]
* MAG (101437046): myelin-associated glycoprotein isoform X1 [K06771]
* PTPRF (101437067): receptor-type tyrosine-protein phosphatase F isoform X4 [K05695; EC 3.1.3.48]
* SDC2 (101437692): syndecan-2 [K16336]
* 101437751: MHC class II antigen [K06752]
* NECTIN1 (101437806): LOW QUALITY PROTEIN: nectin-1 [K06081]
* 101437850: MHC class I antigen [K06751]
* CLDN4 (101438150): claudin-4 [K06087]
* NLGN3 (101438313): neuroligin-3 isoform X1 [K07378]
* SDC1 (101438375): syndecan-1 [K06257]
* NRCAM (101438453): neuronal cell adhesion molecule isoform X1 [K06756]
* 101438478: MHC class II antigen [K06752]
* 101438484: MHC class I antigen [K06751]
* PTPRM (101438621): receptor-type tyrosine-protein phosphatase mu [K05693; EC 3.1.3.48]
* ITGAV (101438715): integrin alpha-V isoform X1 [K06487]
* 101439095: MHC class I antigen [K06751]
* 101439136: MHC class I antigen [K06751]
* CDH5 (101439282): cadherin-5 [K06533]
* NCAM2 (101439294): neural cell adhesion molecule 2 [K06491]
* CLDN10 (101439409): claudin-10 isoform X1 [K06087]
* 101439564: MHC class I antigen [K06751]
* CD40 (101440382): tumor necrosis factor receptor superfamily member 5 [K03160]
* 101440773: MHC class II antigen [K06752]
* CNTNAP1 (101440808): contactin-associated protein 1 [K07379]
* VTCN1 (101441279): V-set domain-containing T-cell activation inhibitor 1 [K06747]
* CLDN6 (101441290): claudin-6 [K06087]
* LRRC4C (101441358): leucine-rich repeat-containing protein 4C [K07523]
* 101441690: MHC class I antigen [K06751]
* CLDN9 (101441726): claudin-9 [K06087]
* SLITRK6 (101441823): SLIT and NTRK-like protein 6 [K25837]
* PECAM1 (101441845): platelet endothelial cell adhesion molecule [K06471]
* CLDN1 (101441900): claudin-1 [K06087]
* 101442251: MHC class I antigen [K06751]
* CLDN16 (101442334): LOW QUALITY PROTEIN: claudin-16 [K06087]
* SLITRK2 (101442341): SLIT and NTRK-like protein 2 [K25833]
* 101442557: MHC class I antigen [K06751]
* 101442654: MHC class I antigen [K06751]
* 101442691: MHC class I antigen [K06751]
* CNTN1 (101442777): contactin-1 isoform X1 [K06759]
* 101442840: MHC class I antigen [K06751]
* SELE (101443096): E-selectin isoform X2 [K06494]
* 101443412: MHC class II antigen [K06752]
* SELL (101443530): L-selectin [K06495]
* SLITRK5 (101443578): SLIT and NTRK-like protein 5 [K25836]
* MPZ (101444305): myelin protein P0 [K06770]
* 101444673: MHC class I antigen [K06751]
* 101444704: MHC class I antigen [K06751]
* NTNG1 (101444757): netrin-G1 [K07522]
* NEO1 (101444880): neogenin isoform X1 [K06766]
* OCLN (101445217): occludin [K06088]
* 101445227: MHC class I antigen [K06751]
* CLDN20 (101445859): claudin-20 [K06087]
* SELP (101446112): P-selectin isoform X1 [K06496]
* 101446223: MHC class I antigen [K06751]
* SDC3 (101446714): syndecan-3 [K16337]
* LRRC4B (101446848): LOW QUALITY PROTEIN: leucine-rich repeat-containing protein 4B [K16360]
* NECTIN3 (101447095): nectin-3 isoform X1 [K06592]
* PTPRC (101447100): receptor-type tyrosine-protein phosphatase C [K06478; EC 3.1.3.48]
* CD22 (101447165): B-cell receptor CD22 [K06467]
* 101447227: MHC class I antigen [K06751]
* NEGR1 (101447277): neuronal growth regulator 1 isoform X1 [K06775]
* CLDN11 (101447459): claudin-11 [K06087]
* MADCAM1 (101447757): LOW QUALITY PROTEIN: mucosal addressin cell adhesion molecule 1 [K06779]
* PVR (101447759): poliovirus receptor [K06539]
* 105744147: MHC class I antigen [K06751]
* 111758663: MHC class I antigen [K06751]

Related pathways:
* Adherens junction; Tight junction; Complement and coagulation cascades; T cell receptor signaling pathway; Leukocyte transendothelial migration
